Phenylalanine metabolism - Maribellus comscasis
KEGG pathway mcos00360
Organism: Maribellus comscasis (Prokaryotes > Bacteria > Bacteroidota > Maribellus)
Genes are placed on KEGG's reference pathway by orthology. The organism may not use every step.
Class: Metabolism > Amino acid metabolism

Reactions
- 4-Hydroxy-2-oxopentanoate => Acetaldehyde. Acetaldehyde + Pyruvate <=> 4-Hydroxy-2-oxopentanoate (R00750, EC 4.1.3.39). Catalysed by 4-hydroxy 2-oxovalerate aldolase: GM418_25645.
- Phenylacetic acid => Phenylacetyl-CoA. ATP + Phenylacetic acid + CoA <=> AMP + Diphosphate + Phenylacetyl-CoA (R02539, EC 6.2.1.30). Catalysed by phenylacetate-CoA ligase: GM418_28385.
- Phenylpyruvate <=> L-Phenylalanine. L-Phenylalanine + 2-Oxoglutarate <=> Phenylpyruvate + L-Glutamate (R00694, EC 2.6.1.1, 2.6.1.9). Catalysed by aspartate aminotransferase: GM418_09520, GM418_11230; histidinol-phosphate aminotransferase: hisC (GM418_24020).
- D-Phenylalanine => Phenylpyruvate. D-Phenylalanine + H2O + Quinone <=> Phenylpyruvate + Ammonia + Hydroquinone (R01374, EC 1.4.5.1). Catalysed by D-amino-acid dehydrogenase: GM418_07480.
- D-Phenylalanine <=> Phenylpyruvate. D-Phenylalanine + 2-Oxoglutarate <=> Phenylpyruvate + D-Glutamate (R01582, EC 2.6.1.21). Catalysed by D-alanine transaminase: dat (GM418_30855).
- 2-Phenylacetamide => Phenylacetic acid. 2-Phenylacetamide + H2O <=> Phenylacetic acid + Ammonia (R02540, EC 3.5.1.4). Catalysed by amidase: GM418_12670.
- L-Phenylalanine => 2-Phenylacetamide. L-Phenylalanine + Oxygen <=> 2-Phenylacetamide + CO2 (R00698, EC 1.11.1.21). Catalysed by catalase-peroxidase: katG (GM418_01230).
- L-Phenylalanine => Phenethylamine. L-Phenylalanine <=> Phenethylamine + CO2 (R00699, EC 4.1.1.28). Catalysed by aromatic-L-amino-acid/L-tryptophan decarboxylase: GM418_16915.
